EMBL GEMs Bergeriella denitrificans NBRC 102155: Murein Biosynthesis
Organism: Bergeriella denitrificans NBRC 102155
12 reactions and 6 genes.
The model file names no subsystems; reactions are grouped by the subsystem or pathway that their identifiers have in BiGG, VMH, KEGG or MetaCyc, so a group may be only a fragment of its pathway.

1. Murein D,D-carboxypeptidase (murein5p3p) (periplasm) (MDDCP5pp), EC 3.4.16.4
   H2O + Two linked disacharide pentapeptide and tripeptide murein units (uncrosslinked, middle of chain) -> D-Alanine + Two linked disacharide tetrapeptide and tripeptide murein units (uncrosslinked, middle of chain)  (periplasm)
   Genes: WP_066079451.1 or WP_066079529.1

2. Murein L,D-carboxypeptidase (murein4p3p) (periplasm) (MLDCP2Bpp), EC 3.4.17.13
   H2O + Two linked disacharide tetrapeptide and tripeptide murein units (uncrosslinked, middle of chain) -> D-Alanine + Two linked disacharide tripeptide murein units (uncrosslinked, middle of chain)  (periplasm)

3. Murein polymerizing transglycosylase (MPTG)
   2 Undecaprenyl-diphospho-N-acetylmuramoyl-(N-acetylglucosamine)-L-ala-D-glu-meso-2,6-diaminopimeloyl-D-ala-D-ala [cytosol] -> 2 H+ [cytosol] + 2 Undecaprenyl diphosphate [cytosol] + Two linked disacharide pentapeptide murein units (uncrosslinked, middle of chain) [periplasm]
   Genes: WP_066077395.1 or WP_066080542.1 or (WP_066076783.1 and WP_066077395.1)

4. Murein crosslinking transpeptidase 1A:(A2pm->D-ala) (periplasm) (MCTP1App)
   Two linked disacharide pentapeptide murein units (uncrosslinked, middle of chain) -> D-Alanine + Two disacharide linked murein units, pentapeptide crosslinked tetrapeptide (A2pm->D-ala) (middle of chain)  (periplasm)
   Genes: WP_066076468.1 or WP_066077395.1 or WP_066080542.1

5. Murein D,D-carboxypeptidase (murein5px4p) (periplasm) (MDDCP1pp), EC 3.4.16.4
   H2O + Two disacharide linked murein units, pentapeptide crosslinked tetrapeptide (A2pm->D-ala) (middle of chain) -> D-Alanine + Two disacharide linked murein units, tetrapeptide corsslinked tetrapeptide (A2pm->D-ala) (middle of chain)  (periplasm)
   Genes: WP_066079451.1 or WP_066079529.1

6. Murein crosslinking transpeptidase 1B:(A2pm->A2pm) (periplasm) (MCTP1Bpp)
   Two linked disacharide pentapeptide murein units (uncrosslinked, middle of chain) -> D-Alanyl-D-alanine + Two disacharide linked murein units, pentapeptide corsslinked tripeptide (A2pm->A2pm) (middle of chain)  (periplasm)
   Genes: WP_066077395.1 or WP_066080542.1

7. Murein D,D-carboxypeptidase (murein5p5p) (periplasm) (MDDCP3pp), EC 3.4.16.4
   H2O + Two linked disacharide pentapeptide murein units (uncrosslinked, middle of chain) -> D-Alanine + Two linked disacharide pentapeptide and tetrapeptide murein units (uncrosslinked, middle of chain)  (periplasm)
   Genes: WP_066079451.1 or WP_066079529.1

8. Murein D,D-carboxypeptidase (murein5p4p) (periplasm) (MDDCP4pp), EC 3.4.16.4
   H2O + Two linked disacharide pentapeptide and tetrapeptide murein units (uncrosslinked, middle of chain) -> D-Alanine + Two linked disacharide tetrapeptide murein units (uncrosslinked, middle of chain)  (periplasm)
   Genes: WP_066079451.1 or WP_066079529.1

9. Murein L,D-carboxypeptidase (murein4p4p) (periplasm) (MLDCP1Bpp), EC 3.4.17.13
   H2O + Two linked disacharide tetrapeptide murein units (uncrosslinked, middle of chain) -> D-Alanine + Two linked disacharide tetrapeptide and tripeptide murein units (uncrosslinked, middle of chain)  (periplasm)

10. Murein polymerizing transglycosylase 2 (three linked units) (MPTG2)
   Undecaprenyl-diphospho-N-acetylmuramoyl-(N-acetylglucosamine)-L-ala-D-glu-meso-2,6-diaminopimeloyl-D-ala-D-ala [cytosol] + Two linked disacharide pentapeptide murein units (uncrosslinked, middle of chain) [periplasm] -> H+ [cytosol] + Undecaprenyl diphosphate [cytosol] + Three linked disacharide pentapeptide murein units (uncrosslinked, middle of chain) [periplasm]
   Genes: WP_066077395.1 or WP_066080542.1 or (WP_066076783.1 and WP_066077395.1)

11. Murein crosslinking transpeptidase 1A:(A2pm->D-ala) (periplasm) (MCTP2App)
   Three linked disacharide pentapeptide murein units (uncrosslinked, middle of chain) -> 2 D-Alanine + Three disacharide linked murein units (pentapeptide crosslinked tetrapeptide (A2pm->D-ala) tetrapeptide corsslinked tetrapeptide (A2pm->D-ala)) (middle of chain)  (periplasm)
   Genes: WP_066076468.1 or WP_066077395.1 or WP_066080542.1

12. Murein D,D-carboxypeptidase (murein5px4px4p) (periplasm) (MDDCP2pp), EC 3.4.16.4
   H2O + Three disacharide linked murein units (pentapeptide crosslinked tetrapeptide (A2pm->D-ala) tetrapeptide corsslinked tetrapeptide (A2pm->D-ala)) (middle of chain) -> D-Alanine + Three disacharide linked murein units (tetrapeptide crosslinked tetrapeptide (A2pm->D-ala) & tetrapeptide corsslinked tetrapeptide (A2pm->D-ala)) (middle of chain)  (periplasm)
   Genes: WP_066079451.1 or WP_066079529.1

Genes: WP_066076468.1, WP_066077395.1, WP_066080542.1, WP_066079451.1, WP_066079529.1, WP_066076783.1